L-phenylalanine degradation in Aequorivita aquimaris

Class: Amino-acid degradation. Proteins placed by automatic annotation (unreviewed entries).

Other members. Genes: LS48_05385 (A0A137RIA4)
